A KEGG organism pathway
Organism: Devosia rhizoryzae (Prokaryotes > Bacteria > Alphaproteobacteria > Devosia)
Projected from a reference pathway through KEGG orthologs, so not all of it need apply to this organism.

Reaction sequence 1:
Step 1: Acetyl-CoA + Oxaloacetate <=> Citrate. Citrate + CoA <=> Acetyl-CoA + H2O + Oxaloacetate (R00351, EC 2.3.3.1, 2.3.3.5). Catalysed by citrate synthase: gltA (JI748_05835); 2-methylcitrate synthase: prpC (JI748_16515).
Step 2: Citrate <=> Isocitrate. Citrate <=> cis-Aconitate + H2O (R01325, EC 4.2.1.3). Catalysed by aconitate hydratase A / 2-methylisocitrate dehydratase: acnA (JI748_15620). Then: Isocitrate <=> cis-Aconitate + H2O (R01900, EC 4.2.1.3). Catalysed by aconitate hydratase A / 2-methylisocitrate dehydratase: acnA. Alternatively: Citrate <=> Isocitrate (R01324, EC 4.2.1.3). Catalysed by aconitate hydratase A / 2-methylisocitrate dehydratase: acnA.
Step 3: Isocitrate => 2-Oxoglutarate. Isocitrate + NADP+ <=> Oxalosuccinate + NADPH + H+ (R01899, EC 1.1.1.42). Catalysed by isocitrate dehydrogenase: JI748_04630. Then: Oxalosuccinate <=> 2-Oxoglutarate + CO2 (R00268, EC 1.1.1.42). Catalysed by isocitrate dehydrogenase: JI748_04630. Alternatively: Isocitrate + NADP+ <=> 2-Oxoglutarate + CO2 + NADPH + H+ (R00267, EC 1.1.1.42). Catalysed by isocitrate dehydrogenase: JI748_04630.
Step 4: 2-Oxoglutarate + Enzyme N6-(lipoyl)lysine => [Dihydrolipoyllysine-residue succinyltransferase] S-succinyldihydrolipoyllysine. 2-Oxoglutarate + Thiamin diphosphate <=> 3-Carboxy-1-hydroxypropyl-ThPP + CO2 (R00621, EC 1.2.4.2). Catalysed by 2-oxoglutarate dehydrogenase E1 component: JI748_01775. Then: 3-Carboxy-1-hydroxypropyl-ThPP + Enzyme N6-(lipoyl)lysine <=> [Dihydrolipoyllysine-residue succinyltransferase] S-succinyldihydrolipoyllysine + Thiamin diphosphate (R03316, EC 1.2.4.2). Catalysed by 2-oxoglutarate dehydrogenase E1 component: JI748_01775. Alternatively: 2-Oxoglutarate + Enzyme N6-(lipoyl)lysine <=> [Dihydrolipoyllysine-residue succinyltransferase] S-succinyldihydrolipoyllysine + CO2 (R01700, EC 1.2.4.2). Catalysed by 2-oxoglutarate dehydrogenase E1 component: JI748_01775.
Step 5: [Dihydrolipoyllysine-residue succinyltransferase] S-succinyldihydrolipoyllysine <=> Succinyl-CoA + Enzyme N6-(dihydrolipoyl)lysine. Succinyl-CoA + Enzyme N6-(dihydrolipoyl)lysine <=> CoA + [Dihydrolipoyllysine-residue succinyltransferase] S-succinyldihydrolipoyllysine (R02570, EC 2.3.1.61). Catalysed by 2-oxoglutarate dehydrogenase E2 component (dihydrolipoamide succinyltransferase): odhB (JI748_01780).
Step 6: Enzyme N6-(dihydrolipoyl)lysine <=> Enzyme N6-(lipoyl)lysine. Enzyme N6-(dihydrolipoyl)lysine + NAD+ <=> Enzyme N6-(lipoyl)lysine + NADH + H+ (R07618, EC 1.8.1.4). Catalysed by dihydrolipoyl dehydrogenase: JI748_01800, lpdA (JI748_06355).
Step 7: Succinyl-CoA <=> Succinate. ATP + Succinate + CoA <=> ADP + Orthophosphate + Succinyl-CoA (R00405, EC 6.2.1.5). Catalysed by succinyl-CoA synthetase alpha subunit: sucD (JI748_01770); succinyl-CoA synthetase beta subunit: sucC (JI748_01765).
Step 8: Succinate <=> Fumarate. Quinone + Succinate <=> Hydroquinone + Fumarate (R02164, EC 1.3.5.1). Catalysed by succinate dehydrogenase flavoprotein subunit: JI748_16105; succinate dehydrogenase iron-sulfur subunit: JI748_16115; succinate dehydrogenase cytochrome b subunit: sdhC (JI748_16095); succinate dehydrogenase membrane anchor subunit: sdhD (JI748_16100).
Step 9: Fumarate <=> (S)-Malate. (S)-Malate <=> Fumarate + H2O (R01082, EC 4.2.1.2). Catalysed by fumarate hydratase, class II: fumC (JI748_16845).
Step 10: (S)-Malate <=> Oxaloacetate. (S)-Malate + NAD+ <=> Oxaloacetate + NADH + H+ (R00342, EC 1.1.1.37). Catalysed by malate dehydrogenase: mdh (JI748_01760).

Reaction sequence 2:
Step 1: Pyruvate + Thiamin diphosphate => 2-(alpha-Hydroxyethyl)thiamine diphosphate. Pyruvate + Thiamin diphosphate <=> 2-(alpha-Hydroxyethyl)thiamine diphosphate + CO2 (R00014, EC 1.2.4.1). Catalysed by pyruvate dehydrogenase E1 component subunit alpha: pdhA (JI748_06385); pyruvate dehydrogenase E1 component subunit beta: JI748_06375.
Step 2: 2-(alpha-Hydroxyethyl)thiamine diphosphate + Enzyme N6-(lipoyl)lysine <=> [Dihydrolipoyllysine-residue acetyltransferase] S-acetyldihydrolipoyllysine + Thiamin diphosphate (R03270, EC 1.2.4.1). Catalysed by pyruvate dehydrogenase E1 component subunit alpha: pdhA; pyruvate dehydrogenase E1 component subunit beta: JI748_06375.
Step 3: [Dihydrolipoyllysine-residue acetyltransferase] S-acetyldihydrolipoyllysine <=> Acetyl-CoA + Enzyme N6-(dihydrolipoyl)lysine. Acetyl-CoA + Enzyme N6-(dihydrolipoyl)lysine <=> CoA + [Dihydrolipoyllysine-residue acetyltransferase] S-acetyldihydrolipoyllysine (R02569, EC 2.3.1.12). Catalysed by pyruvate dehydrogenase E2 component (dihydrolipoyllysine-residue acetyltransferase): JI748_06370.
- Alternative to steps 1-3: Pyruvate => Acetyl-CoA. Pyruvate + CoA + NAD+ <=> Acetyl-CoA + CO2 + NADH + H+ (R00209, EC 1.2.1.104). Catalysed by pyruvate dehydrogenase E1 component subunit alpha: pdhA; pyruvate dehydrogenase E1 component subunit beta: JI748_06375; dihydrolipoyl dehydrogenase: JI748_01800, lpdA; pyruvate dehydrogenase E2 component (dihydrolipoyllysine-residue acetyltransferase): JI748_06370.
Step 4: Enzyme N6-(dihydrolipoyl)lysine <=> Enzyme N6-(lipoyl)lysine. Reaction R07618 (JI748_01800, lpdA), as in step 6 of reaction sequence 1.

Further reactions:
- Oxaloacetate => Phosphoenolpyruvate. ATP + Oxaloacetate <=> ADP + Phosphoenolpyruvate + CO2 (R00341, EC 4.1.1.49). Catalysed by phosphoenolpyruvate carboxykinase (ATP): pckA (JI748_13455).
- Pyruvate => Oxaloacetate. ATP + Pyruvate + HCO3- <=> ADP + Orthophosphate + Oxaloacetate (R00344, EC 6.4.1.1). Catalysed by pyruvate carboxylase: pyc (JI748_16780).

This pathway is Citrate cycle (TCA cycle) - Devosia rhizoryzae.
KEGG pathway drh00020
Class: Metabolism > Carbohydrate metabolism

The citrate cycle (TCA cycle, Krebs cycle) is an important aerobic pathway for the final steps of the oxidation of carbohydrates and fatty acids. The cycle starts with acetyl-CoA, the activated form of acetate, derived from glycolysis and pyruvate oxidation for carbohydrates and from beta oxidation of fatty acids. The two-carbon acetyl group in acetyl-CoA is transferred to the four-carbon compound of oxaloacetate to form the six-carbon compound of citrate. In a series of reactions two carbons in citrate are oxidized to CO2 and the reaction pathway supplies NADH for use in the oxidative phosphorylation and other metabolic processes. The pathway also supplies important precursor metabolites including 2-oxoglutarate. At the end of the cycle the remaining four-carbon part is transformed back to oxaloacetate. According to the genome sequence data, many organisms seem to lack genes for the full cycle, but contain genes for specific segments.

Modules complete in this genome:
- Citrate cycle, first carbon oxidation, oxaloacetate => 2-oxoglutarate (M00010)
- Citrate cycle, second carbon oxidation, 2-oxoglutarate => oxaloacetate (M00011)
- Gluconeogenesis, oxaloacetate => fructose-6P (M00003)
- Citrate cycle (TCA cycle, Krebs cycle) (M00009)
- Pyruvate oxidation, pyruvate => acetyl-CoA (M00307)
- Methylcitrate cycle (M00982)
